Pathway: beta-Lactam resistance - Roseimaritima ulvae
KEGG pathway rul01501
Organism: Roseimaritima ulvae (Prokaryotes > Bacteria > Planctomycetota > Roseimaritima)
Derived from the reference map by orthology, which does not show that the pathway is active here.
Class: Human Diseases > Drug resistance: antimicrobial

The beta-lactam antibiotics are the most widely used group of antibiotics, which exert their effect by interfering with the structural crosslinking of peptidoglycans in bacterial cell walls. Over the past decades, a rapid increase in the number of beta-lactam-resistant clinical isolates is observed. Bacterial resistance to beta-lactam antibiotics can be achieved by any of the following strategies: producing inactivating enzymes called beta-lactamases, altering the beta-lactam targets of penicillin-binding proteins (PBPs), reducing transport of beta-lactams into the periplasmic space via changes in porins, and using the mechanisms for exclusion of beta-lactams by way of efflux pumps. Resistance may result from intrinsic properties of organisms, through gene mutations, and through plasmid- and transposon-specified genes.

Interactions and regulation (reference wiring, genes placed by orthology)
- Key: -> activation, -| inhibition, => induced expression, =| repressed expression, --- binding, -+- dissociation, ..> indirect effect, -/- lost interaction, ... state change.
- beta-Lactam antibiotics -| the complex of bepE_1 + mdtA_3/macA_2/mdtA_2
- beta-Lactam antibiotics -> blaR1_3/blaR1_5
- blaR1_3/blaR1_5 -| blaI_1 group (blaI_1, blaI_4, blaI_5, blaI_6, blaI_3, mecI, blaI_2, UC8_56550 [blaI])

Genes
- blaR1_3 (UC8_10360): Regulatory protein BlaR1 [K02172]
- blaR1_5 (UC8_19570): Regulatory protein BlaR1 [K02172]
- blaI_1 (UC8_01290): Penicillinase repressor [K02171]
- blaI_4 (UC8_12490): Penicillinase repressor [K02171]
- blaI_5 (UC8_12520): Penicillinase repressor [K02171]
- blaI_6 (UC8_54520): Penicillinase repressor [K02171]
- blaI_3 (UC8_10350): Transcriptional regulator BlaI [K02171]
- UC8_56550: Penicillinase repressor [K02171]
- mecI (UC8_37350): Methicillin resistance regulatory protein MecI [K02171]
- blaI_2 (UC8_01330): Transcriptional regulator BlaI [K02171]
- mdtA_3 (UC8_21280): Multidrug resistance protein MdtA precursor [K03585]
- macA_2 (UC8_51360): Macrolide export protein MacA [K03585]
- mdtA_2 (UC8_20390): Multidrug resistance protein MdtA precursor [K03585]
- bepE_1 (UC8_21270): Efflux pump membrane transporter BepE [K18138]
